EMBL GEMs Legionella shakespearei DSM 23087: Glutamate metabolism
Organism: Legionella shakespearei DSM 23087
6 reactions and 7 genes.
The model file names no subsystems; reactions are grouped by the subsystem or pathway that their identifiers have in BiGG, VMH, KEGG or MetaCyc, so a group may be only a fragment of its pathway.

1. Glutaminase, EC 6.3.5.5
   L-Glutamine + H2O -> L-Glutamate + Ammonium  (periplasm)
   Genes: WP_018578321.1

2. Glutamine synthetase, EC 6.3.1.2
   ATP + L-Glutamate + Ammonium -> ADP + L-Glutamine + H+ + Phosphate  (cytosol)
   Genes: WP_018576874.1

3. Glutaminase, EC 6.3.5.5
   L-Glutamine + H2O -> L-Glutamate + Ammonium  (cytosol)
   Genes: WP_026254024.1 or WP_026254057.1

4. Glutamate Decarboxylase, EC 4.1.1.15
   L-Glutamate + H+ -> 4-Aminobutanoate + CO2  (cytosol)
   Genes: WP_018576724.1

5. Glutamate dehydrogenase  NAD, EC 1.4.1.4
   L-Glutamate + H2O + NAD+ -> 2-Oxoglutarate + H+ + NADH + Ammonium  (cytosol)
   Genes: WP_018578215.1

6. Glutamate dehydrogenase (NADP), EC 1.4.1.4
   L-Glutamate + H2O + NADP+ <-> 2-Oxoglutarate + H+ + NADPH + Ammonium  (cytosol)
   Genes: WP_018575768.1